Isopentenyl diphosphate biosynthesis via DXP pathway in Billgrantia gudaonensis

Class: Isoprenoid biosynthesis. Proteins placed by automatic annotation (unreviewed entries).

Sub-pathway: isopentenyl diphosphate from 1-deoxy-D-xylulose 5-phosphate
Step 1 of 6: 1-deoxy-D-xylulose-5-phosphate reductoisomerase (EC 1.1.1.267). Genes: dxr (SAMN04487954_103288, A0A1G8RQ29)
  2-C-methyl-D-erythritol 4-phosphate + NADP(+) = 1-deoxy-D-xylulose 5-phosphate + NADPH + H(+) [RHEA:13717]
Step 2 of 6: 2-C-methyl-D-erythritol 4-phosphate cytidylyltransferase (EC 2.7.7.60). Genes: ispD (SAMN04487954_105179, A0A1G8UJ32)
  2-C-methyl-D-erythritol 4-phosphate + CTP + H(+) = 4-CDP-2-C-methyl-D-erythritol + diphosphate [RHEA:13429]
Step 3 of 6: 4-(cytidine 5'-diphospho)-2-C-methyl-D-erythritol kinase (EC 2.7.1.148). Genes: ispE (SAMN04487954_109121, A0A1G8XRH8)
  4-CDP-2-C-methyl-D-erythritol + ATP = 4-CDP-2-C-methyl-D-erythritol 2-phosphate + ADP + H(+) [RHEA:18437]
Step 4 of 6: 2-C-methyl-D-erythritol 2,4-cyclodiphosphate synthase (EC 4.6.1.12). Genes: ispF (SAMN04487954_105178, A0A1G8UGM6)
  4-CDP-2-C-methyl-D-erythritol 2-phosphate = 2-C-methyl-D-erythritol 2,4-cyclic diphosphate + CMP [RHEA:23864]
Step 5 of 6: (E)-4-hydroxy-3-methylbut-2-enyl-diphosphate synthase (flavodoxin) (EC 1.17.7.3). Genes: ispG (SAMN04487954_11373, A0A1G9A7Y0)
  (2E)-4-hydroxy-3-methylbut-2-enyl diphosphate + oxidized [flavodoxin] + H2O + 2 H(+) = 2-C-methyl-D-erythritol 2,4-cyclic diphosphate + reduced [flavodoxin] [RHEA:43604]
Step 6 of 6: 4-hydroxy-3-methylbut-2-enyl diphosphate reductase (EC 1.17.7.4). Genes: ispH (SAMN04487954_1177, A0A1G9C418)
  dimethylallyl diphosphate + 2 oxidized [2Fe-2S]-[ferredoxin] + H2O = (2E)-4-hydroxy-3-methylbut-2-enyl diphosphate + 2 reduced [2Fe-2S]-[ferredoxin] + 2 H(+) [RHEA:24825]
  isopentenyl diphosphate + 2 oxidized [2Fe-2S]-[ferredoxin] + H2O = (2E)-4-hydroxy-3-methylbut-2-enyl diphosphate + 2 reduced [2Fe-2S]-[ferredoxin] + 2 H(+) [RHEA:24488]
